Protein homeostasis > ubiquitin-proteasome system > N-degron pathways > Pro/N-degron pathway > GID ubiquitination complex > component GID9
Physcomitrium patens, MapMan bin assignment (PLAZA 5.0)

Identifier: 19.2.1.3.1.9
Parent bin: Protein homeostasis > ubiquitin-proteasome system > N-degron pathways > Pro/N-degron pathway > GID ubiquitination complex

Genes assigned to this bin (2):
- LOC112277000 (protein MAEA homolog)
- LOC112286015 (protein MAEA homolog)
